Organism: Panicum virgatum
Source: PlantRegMap (part 2 of 3)
Method: promoter motif matches that lie in conserved elements or pass the FunTFBS conservation filter

Targets with a motif in a conserved element, continued:
Pavir.1NG140900, Pavir.9NG124600, Pavir.3KG321500, Pavir.5KG558400, Pavir.8KG244800, Pavir.9KG551300, Pavir.8NG003100, Pavir.6KG139000, Pavir.8NG298400, Pavir.5NG071600, Pavir.6KG262200, Pavir.J139100, Pavir.9KG250200, Pavir.4NG171700, Pavir.2NG307300, Pavir.5NG164100, Pavir.5NG282600, Pavir.5KG556900, Pavir.7KG265000, Pavir.9NG552600, Pavir.9KG589000, Pavir.5KG149400, Pavir.4KG108300, Pavir.6NG329500, Pavir.5NG135100,
Pavir.7KG349200, Pavir.9NG235100, Pavir.J351000, Pavir.3KG397900, Pavir.2NG369000, Pavir.9NG305200, Pavir.7KG084800, Pavir.J162000, Pavir.2NG338900, Pavir.1KG336100, Pavir.1KG032100, Pavir.5KG766200, Pavir.6KG304800, Pavir.7NG102700, Pavir.7KG279700, Pavir.8NG167100, Pavir.5KG213400, Pavir.9NG447000, Pavir.8KG323300, Pavir.4NG146700, Pavir.8NG007500, Pavir.5KG600300, Pavir.2KG524800, Pavir.9KG635400, Pavir.J106600,
Pavir.J203300, Pavir.5KG335400, Pavir.9KG115500, Pavir.9KG286800, Pavir.5KG217600, Pavir.9NG261800, Pavir.1KG027100, Pavir.9NG051100, Pavir.5NG366500, Pavir.5KG635000, Pavir.9NG059900, Pavir.1KG555000, Pavir.8KG025300, Pavir.J513500, Pavir.9NG117000, Pavir.9NG615100, Pavir.9NG539800, Pavir.7NG374400, Pavir.J336200, Pavir.9NG834800, Pavir.5NG053900, Pavir.5NG088400, Pavir.6NG218300, Pavir.3NG226600, Pavir.4KG221300,
Pavir.2NG488400, Pavir.J402300, Pavir.1KG295700, Pavir.7KG311200, Pavir.9KG410200, Pavir.2NG342100, Pavir.9KG026900, Pavir.5KG714300, Pavir.2KG402800, Pavir.2KG071300, Pavir.J672800, Pavir.5KG501500, Pavir.9KG235400, Pavir.5KG394000, Pavir.1KG394900, Pavir.2NG410000, Pavir.9NG488400, Pavir.1KG536800, Pavir.2NG165300, Pavir.3KG211400, Pavir.1KG103700, Pavir.5KG031600, Pavir.7NG337600, Pavir.5KG322600, Pavir.9NG224800,
Pavir.9NG364400, Pavir.5KG542300, Pavir.1NG260300, Pavir.3KG294300, Pavir.2NG276800, Pavir.1NG556600, Pavir.5KG500500, Pavir.9NG663900, Pavir.6KG276100, Pavir.5KG214100, Pavir.5KG633800, Pavir.2KG534100, Pavir.3NG123700, Pavir.4NG305000, Pavir.5NG602800, Pavir.3KG296400, Pavir.1KG228800, Pavir.2KG118800, Pavir.9KG569400, Pavir.7KG379700, Pavir.4NG187900, Pavir.6KG086500, Pavir.9NG067100, Pavir.9KG479200, Pavir.9NG822900,
Pavir.5KG565300, Pavir.J606300, Pavir.9NG307300, Pavir.2KG061200, Pavir.6KG278200, Pavir.9NG628500, Pavir.6NG046800, Pavir.1KG154000, Pavir.2NG417900, Pavir.9NG699700, Pavir.6NG111700, Pavir.4KG327300, Pavir.3NG289100, Pavir.5KG447800, Pavir.5KG053300, Pavir.4KG044800, Pavir.5KG748700, Pavir.6NG362000, Pavir.1KG513900, Pavir.5NG395500, Pavir.2NG627100, Pavir.9NG691800, Pavir.6NG356200, Pavir.9NG193700, Pavir.6KG111300,
Pavir.2KG272300, Pavir.1NG544000, Pavir.9KG233100, Pavir.2KG537200, Pavir.2NG482500, Pavir.9NG155700, Pavir.9NG781400, Pavir.9KG327800, Pavir.3KG373000, Pavir.9NG469100, Pavir.2NG122400, Pavir.9KG252600, Pavir.8NG118300, Pavir.5KG010800, Pavir.J199600, Pavir.5KG669400, Pavir.9NG204400, Pavir.2NG315800, Pavir.9KG229300, Pavir.8NG325400, Pavir.4NG023300, Pavir.7KG044200, Pavir.J603600, Pavir.2NG041500, Pavir.9KG501500,
Pavir.6KG277900, Pavir.8NG253000, Pavir.5KG624400, Pavir.5NG605900, Pavir.9NG629800, Pavir.4KG002300, Pavir.5KG418600, Pavir.4KG236000, Pavir.6NG364800, Pavir.7NG396100, Pavir.2NG577400, Pavir.2NG418000, Pavir.6NG024600, Pavir.4KG053400, Pavir.5NG375600, Pavir.9KG611000, Pavir.2NG061200, Pavir.9NG711000, Pavir.3NG077200, Pavir.7KG245500, Pavir.6KG403000, Pavir.5KG743000, Pavir.7KG178600, Pavir.5KG154600, Pavir.9NG690500,
Pavir.1NG057900, Pavir.1KG182500, Pavir.4KG099000, Pavir.5KG539700, Pavir.5NG596000, Pavir.9KG592300, Pavir.2NG354400, Pavir.7NG184300, Pavir.1NG409100, Pavir.2KG572600, Pavir.6KG411900, Pavir.4NG333700, Pavir.5NG560700, Pavir.6NG178600, Pavir.2KG476300, Pavir.8NG060700, Pavir.3KG190400, Pavir.J782400, Pavir.5NG066000, Pavir.7KG338700, Pavir.4KG071700, Pavir.4KG392100, Pavir.1KG048200, Pavir.1NG442600, Pavir.5KG475400,
Pavir.6NG137800, Pavir.2NG059800, Pavir.3NG084500, Pavir.9KG427400, Pavir.J188900, Pavir.1KG503600, Pavir.5NG153700, Pavir.6NG011600, Pavir.9NG826900, Pavir.2KG357000, Pavir.3NG312400, Pavir.8KG390900, Pavir.4NG108600, Pavir.9KG137400, Pavir.2NG569300, Pavir.9KG083800, Pavir.3KG308400, Pavir.2KG501000, Pavir.9NG584700, Pavir.8KG104400, Pavir.6KG307500, Pavir.1KG041500, Pavir.2NG622100, Pavir.8NG309100, Pavir.9KG535100,
Pavir.6NG253600, Pavir.3NG072700, Pavir.1KG431600, Pavir.3KG011900, Pavir.4NG079700, Pavir.9NG766500, Pavir.5NG016000, Pavir.5NG116200, Pavir.1KG468000, Pavir.9NG439900, Pavir.2NG450500, Pavir.5NG086000, Pavir.7KG204900, Pavir.7NG170700, Pavir.6KG052200, Pavir.1KG154100, Pavir.5NG494800, Pavir.1NG558100, Pavir.2KG056300, Pavir.2KG227600, Pavir.2KG385100, Pavir.7NG374200, Pavir.5KG044100, Pavir.9KG193400, Pavir.5NG286800,
Pavir.5KG564500, Pavir.9NG027500, Pavir.5NG244100, Pavir.8KG271500, Pavir.9NG614700, Pavir.7KG049300, Pavir.7NG244700, Pavir.3KG361200, Pavir.5KG036600, Pavir.8NG129000, Pavir.7NG375900, Pavir.5KG344300, Pavir.4NG112600, Pavir.5NG417700, Pavir.7NG039200, Pavir.2KG524900, Pavir.9KG468600, Pavir.1NG516600, Pavir.3KG401700, Pavir.3NG286500, Pavir.8NG128500, Pavir.1KG100200, Pavir.9NG011200, Pavir.3KG340400, Pavir.3KG271100,
Pavir.5KG692000, Pavir.2NG054800, Pavir.4KG152600, Pavir.5NG297200, Pavir.5KG280400, Pavir.1NG326800, Pavir.5KG112900, Pavir.4KG319000, Pavir.2NG619200, Pavir.1KG120100, Pavir.2KG260900, Pavir.6KG253700, Pavir.2KG380700, Pavir.7KG276600, Pavir.1KG470100, Pavir.2KG489500, Pavir.7NG276500, Pavir.4NG027700, Pavir.4NG215300, Pavir.5KG589700, Pavir.7KG393500, Pavir.5KG336600, Pavir.9NG294400, Pavir.9NG194300, Pavir.9KG121800,
Pavir.2KG437300, Pavir.6KG127400, Pavir.9KG252500, Pavir.4KG173000, Pavir.1KG327300, Pavir.5KG653800, Pavir.4KG133700, Pavir.9KG357900, Pavir.7NG020400, Pavir.5KG151900, Pavir.9NG719500, Pavir.5KG280600, Pavir.J086300, Pavir.9NG778200, Pavir.J336000, Pavir.6NG126700, Pavir.J535500, Pavir.9NG358300, Pavir.9KG307700, Pavir.5KG417500, Pavir.2KG314200, Pavir.5NG182600, Pavir.7KG379800, Pavir.3KG322900, Pavir.2KG513800,
Pavir.5KG156000, Pavir.3KG294600, Pavir.2KG154900, Pavir.2NG327300, Pavir.2KG350700, Pavir.6KG351500, Pavir.4KG338200, Pavir.3KG178900, Pavir.7NG037400, Pavir.9KG161500, Pavir.9NG405400, Pavir.1NG538000, Pavir.3NG061400, Pavir.3KG549600, Pavir.3NG031100, Pavir.2NG639400, Pavir.9KG547900, Pavir.9KG469700, Pavir.5NG571600, Pavir.5KG371400, Pavir.7KG004400, Pavir.1KG515600, Pavir.4NG288700, Pavir.2KG269700, Pavir.6NG306300,
Pavir.1KG123400, Pavir.9NG442600, Pavir.5NG031600, Pavir.4NG065500, Pavir.9NG438100, Pavir.3NG065200, Pavir.5KG629200, Pavir.2NG278300, Pavir.6NG317500, Pavir.1NG026400, Pavir.5KG684600, Pavir.6NG038600, Pavir.2NG372400, Pavir.5KG380400, Pavir.1KG474400, Pavir.7KG379900, Pavir.9KG198900, Pavir.9KG275200, Pavir.7KG154800, Pavir.J581900, Pavir.5NG156400, Pavir.5NG515800, Pavir.9KG098300, Pavir.7NG196300, Pavir.1KG476000,
Pavir.3NG045800, Pavir.9KG589100, Pavir.5NG457600, Pavir.3NG223900, Pavir.J251500, Pavir.1KG280500, Pavir.1NG003500, Pavir.4NG098600, Pavir.3KG299200, Pavir.9NG239200, Pavir.2NG304700, Pavir.1KG138500, Pavir.7KG152800, Pavir.2KG468100, Pavir.6KG361100, Pavir.3KG182000, Pavir.3NG290200, Pavir.5NG549200, Pavir.3KG453100, Pavir.1NG366700, Pavir.1KG047300, Pavir.1KG200400, Pavir.9KG300700, Pavir.8KG217700, Pavir.5NG265500,
Pavir.5NG531800, Pavir.6NG052800, Pavir.5KG390800, Pavir.1KG384900, Pavir.9KG583200, Pavir.3KG060000, Pavir.9NG557400, Pavir.5KG218900, Pavir.9KG622000, Pavir.5KG542700, Pavir.5NG598200, Pavir.5KG528100, Pavir.9NG711500, Pavir.6NG061700, Pavir.2NG384900, Pavir.9NG354000, Pavir.7KG059800, Pavir.8KG045200, Pavir.6NG315100, Pavir.5KG494500, Pavir.5NG504700, Pavir.1KG371300, Pavir.2NG398600, Pavir.5NG554500, Pavir.6KG257000,
Pavir.1KG387200, Pavir.6NG276600, Pavir.1NG053400, Pavir.7NG341900, Pavir.6KG268800, Pavir.3KG496500, Pavir.7NG106900, Pavir.9NG586300, Pavir.7KG394500, Pavir.2NG077300, Pavir.2KG249500, Pavir.6NG033900, Pavir.1NG017600, Pavir.8NG054400, Pavir.1NG112000, Pavir.7NG124400, Pavir.8KG034500, Pavir.5NG276900, Pavir.4NG003500, Pavir.5NG048800, Pavir.9NG292000, Pavir.2NG372300, Pavir.5KG317600, Pavir.1NG455000, Pavir.5KG267600,
Pavir.8NG014300, Pavir.1KG545100, Pavir.2NG237000, Pavir.3KG308500, Pavir.2NG176600, Pavir.7NG153600, Pavir.5NG458600, Pavir.7NG421800, Pavir.2KG237700, Pavir.7KG130900, Pavir.1NG299100, Pavir.5KG662700, Pavir.1NG350200, Pavir.9KG041200, Pavir.J175800, Pavir.1NG513700, Pavir.6KG314100, Pavir.4KG025500, Pavir.2KG012900, Pavir.7NG434600, Pavir.4NG038500, Pavir.3KG011100, Pavir.2NG504800, Pavir.3NG235200, Pavir.J622900,
Pavir.4NG098700, Pavir.9KG019200, Pavir.9KG099500, Pavir.7KG083800, Pavir.3KG462800, Pavir.6NG206100, Pavir.9NG521100, Pavir.1NG340800, Pavir.1KG493400, Pavir.8KG268900, Pavir.3NG185400, Pavir.2NG543000, Pavir.2NG483800, Pavir.J577500, Pavir.9NG559300, Pavir.5KG129600, Pavir.5KG193900, Pavir.3NG216200, Pavir.3KG336100, Pavir.2KG134300, Pavir.5NG154800, Pavir.7NG349500, Pavir.9KG519200, Pavir.6NG119500, Pavir.4NG263300,
Pavir.1KG081100, Pavir.3KG404300, Pavir.1NG293500, Pavir.4NG137400, Pavir.J619700, Pavir.4KG196000, Pavir.6KG248300, Pavir.5NG528100, Pavir.2NG076200, Pavir.1KG306500, Pavir.9NG348800, Pavir.6KG383100, Pavir.5NG622100, Pavir.4KG093300, Pavir.5NG050100, Pavir.4NG090200, Pavir.4NG215500, Pavir.9KG226000, Pavir.9NG150900, Pavir.9KG566300, Pavir.1NG087100, Pavir.7KG140200, Pavir.1NG153500, Pavir.2NG159700, Pavir.3KG059800,
Pavir.7KG082100, Pavir.9KG398200, Pavir.2KG136000, Pavir.4NG292400, Pavir.3KG156900, Pavir.2NG395900, Pavir.7NG132200, Pavir.7NG011500, Pavir.J072600, Pavir.7KG080700, Pavir.4NG238200, Pavir.1KG536200, Pavir.3KG423500, Pavir.9NG100800, Pavir.2NG419900, Pavir.2KG566700, Pavir.5NG075500, Pavir.9NG078700, Pavir.9KG603200, Pavir.9NG445600, Pavir.9NG745100, Pavir.4KG154100, Pavir.3KG189800, Pavir.2NG442900, Pavir.1NG474100,
Pavir.9NG008900, Pavir.6NG046700, Pavir.5KG359500, Pavir.8KG010400, Pavir.2NG489400, Pavir.6NG289800, Pavir.5KG722400, Pavir.6NG063000, Pavir.7KG330300, Pavir.2NG613400, Pavir.1KG032400, Pavir.7NG292000, Pavir.2NG112400, Pavir.5KG570700, Pavir.3NG207200, Pavir.5KG724200, Pavir.7KG338600, Pavir.1NG457900, Pavir.2NG554200, Pavir.9KG019600, Pavir.9KG359300, Pavir.5NG556900, Pavir.9NG555300, Pavir.4NG111500, Pavir.9KG317200,
Pavir.7KG158400, Pavir.7NG190900, Pavir.9KG497200, Pavir.9KG205100, Pavir.9KG225200, Pavir.9KG519100, Pavir.2KG024200, Pavir.5KG186700, Pavir.4NG175100, Pavir.5KG675300, Pavir.4KG245900, Pavir.3KG002900, Pavir.6NG172700, Pavir.2KG587600, Pavir.7NG021000, Pavir.1NG187700, Pavir.8NG250200, Pavir.5NG454700, Pavir.2NG634600, Pavir.4NG204100, Pavir.5NG526400, Pavir.8NG222000, Pavir.J639500, Pavir.8KG155400, Pavir.3NG305900,
Pavir.2NG608600, Pavir.2KG575100, Pavir.1NG332600, Pavir.J450700, Pavir.9NG422600, Pavir.6KG337400, Pavir.9NG516100, Pavir.9NG099000, Pavir.3KG566400, Pavir.3KG245500, Pavir.7KG371300, Pavir.2NG556100, Pavir.5KG076000, Pavir.1NG411300, Pavir.J435100, Pavir.5NG527100, Pavir.9KG455600, Pavir.3NG081500, Pavir.9NG171700, Pavir.2KG586000, Pavir.9KG497400, Pavir.3KG364300, Pavir.7KG336000, Pavir.J424900, Pavir.1NG411500,
Pavir.7KG157400, Pavir.9NG584500, Pavir.5KG033400, Pavir.9NG491300, Pavir.1NG388300, Pavir.7KG158500, Pavir.3NG272700, Pavir.9KG629500, Pavir.6NG215700, Pavir.2KG137000, Pavir.J286000, Pavir.3NG190100, Pavir.7KG131100, Pavir.1NG330100, Pavir.2NG047100, Pavir.9KG511000, Pavir.3NG226500, Pavir.9KG450100, Pavir.J396900, Pavir.2KG534600, Pavir.J619900, Pavir.3KG181900, Pavir.9NG366400, Pavir.2KG415900, Pavir.3NG328800,
Pavir.1NG529700, Pavir.9NG254900, Pavir.6KG378400, Pavir.3KG487700, Pavir.1NG078400, Pavir.2NG287200, Pavir.3NG117600, Pavir.9KG038400, Pavir.6NG034000, Pavir.5NG278200, Pavir.8NG327000, Pavir.1KG336000, Pavir.3KG255800, Pavir.2KG317800, Pavir.2KG327800, Pavir.5KG021400, Pavir.4NG184900, Pavir.1NG404900, Pavir.5NG469700, Pavir.5NG056900, Pavir.5NG612500, Pavir.9NG621500, Pavir.9KG219200, Pavir.9NG552800, Pavir.4KG083400,
Pavir.5KG764300, Pavir.2NG547500, Pavir.9NG440700, Pavir.4NG129200, Pavir.8KG038900, Pavir.5NG176300, Pavir.4NG039200, Pavir.J548300, Pavir.5NG022800, Pavir.9NG486200, Pavir.5NG459100, Pavir.1KG002800, Pavir.5KG123200, Pavir.6NG072400, Pavir.4KG157900, Pavir.7NG234900, Pavir.7NG169200, Pavir.3KG537800, Pavir.1NG449100, Pavir.7KG020600, Pavir.9KG474200, Pavir.5KG028600, Pavir.5KG097900, Pavir.5NG150400, Pavir.5KG055400,
Pavir.1NG001500, Pavir.7KG310900, Pavir.9NG315200, Pavir.5NG079400, Pavir.9NG740100, Pavir.5KG276900, Pavir.1KG554200, Pavir.7KG314000, Pavir.2NG210600, Pavir.5NG093500, Pavir.5KG722700, Pavir.9NG166600, Pavir.5NG609900, Pavir.J295800, Pavir.5KG154100, Pavir.5NG571200, Pavir.6NG240600, Pavir.1NG382100, Pavir.6KG368200, Pavir.J496900, Pavir.3KG065100, Pavir.3KG559700, Pavir.4NG076600, Pavir.5KG525000, Pavir.2NG112700,
Pavir.1KG511100, Pavir.5KG711300, Pavir.9NG549100, Pavir.2KG526900, Pavir.4KG079300, Pavir.2KG552600, Pavir.3KG001200, Pavir.J027500, Pavir.6KG339100, Pavir.4NG279100, Pavir.5KG114000, Pavir.1KG529100, Pavir.5NG421000, Pavir.9NG803900, Pavir.8KG177900, Pavir.3NG026800, Pavir.9KG601900, Pavir.8NG148100, Pavir.J406600, Pavir.2KG162300, Pavir.9NG441500, Pavir.9NG305900, Pavir.1KG412800, Pavir.9NG736900, Pavir.9NG480600,
Pavir.4NG281400, Pavir.J233900, Pavir.5KG725000, Pavir.1NG444900, Pavir.2NG207400, Pavir.4NG215400, Pavir.2NG523700, Pavir.1NG530200, Pavir.9KG416700, Pavir.1NG261600, Pavir.5KG144800, Pavir.1KG314000, Pavir.5KG188000, Pavir.2KG454500, Pavir.2NG348200, Pavir.9NG382200, Pavir.5NG481600, Pavir.5KG699600, Pavir.5KG566000, Pavir.5NG587600, Pavir.2KG534700, Pavir.5KG069400, Pavir.5KG080800, Pavir.9NG797900, Pavir.5KG061900,
Pavir.9NG852000, Pavir.1NG387400, Pavir.3NG046100, Pavir.3KG006800, Pavir.6KG037800, Pavir.9KG124600, Pavir.9KG405800, Pavir.3KG524100, Pavir.9KG543000, Pavir.8KG067000, Pavir.5KG202500, Pavir.2NG483900, Pavir.2NG646200, Pavir.3NG234100, Pavir.9NG388500, Pavir.1NG386700, Pavir.5NG195900, Pavir.5KG732000, Pavir.2KG265900, Pavir.1NG260900, Pavir.J427700, Pavir.9NG766600, Pavir.9NG114300, Pavir.9NG533600, Pavir.6KG089700,
Pavir.6NG116300, Pavir.5KG147100, Pavir.J356500, Pavir.6KG377400, Pavir.1KG552200, Pavir.4NG202800, Pavir.9KG234000, Pavir.5NG408400, Pavir.5KG571100, Pavir.1KG100300, Pavir.3KG290800, Pavir.6NG033500, Pavir.8NG050600, Pavir.1KG456500, Pavir.6KG069200, Pavir.4NG329400, Pavir.9KG469200, Pavir.9NG560200, Pavir.7KG371900, Pavir.1KG012800, Pavir.7KG279600, Pavir.3KG513200, Pavir.2KG472400, Pavir.4KG183800, Pavir.6NG339800,
Pavir.9KG414100, Pavir.9NG567200, Pavir.4KG077100, Pavir.6KG025500, Pavir.9KG125900, Pavir.4NG286500, Pavir.9NG110700, Pavir.5NG201000, Pavir.2NG081400, Pavir.4KG036900, Pavir.5NG328300, Pavir.2KG023800, Pavir.9KG643900, Pavir.5NG488500, Pavir.1NG289600, Pavir.9NG736500, Pavir.5KG014200, Pavir.5NG318800, Pavir.2KG441900, Pavir.2KG063400, Pavir.7KG231500, Pavir.5NG191300, Pavir.2NG429800, Pavir.5KG771100, Pavir.2NG629600,
Pavir.8KG311800, Pavir.2NG567900, Pavir.3KG309800, Pavir.8KG009400, Pavir.5KG428500, Pavir.3KG105800, Pavir.5NG605100, Pavir.9KG566900, Pavir.4KG241900, Pavir.7NG384100, Pavir.9NG771200, Pavir.2NG548800, Pavir.J230300, Pavir.2KG351800, Pavir.5NG507600, Pavir.4KG384000, Pavir.9KG346000, Pavir.3KG338100, Pavir.5KG084000, Pavir.6NG267900, Pavir.9KG443400, Pavir.9NG626900, Pavir.9NG491700, Pavir.1KG481000, Pavir.1NG032300,
Pavir.3KG416000, Pavir.5NG605800, Pavir.6KG021100, Pavir.6NG096200, Pavir.1NG095200, Pavir.7NG093300, Pavir.4KG062100, Pavir.J193300, Pavir.7KG204800, Pavir.3KG189000, Pavir.5KG453700, Pavir.3KG535500, Pavir.7KG365300, Pavir.8KG389300, Pavir.5KG664200, Pavir.7KG432800, Pavir.2KG579000, Pavir.6KG250300, Pavir.9NG483200, Pavir.6NG052600, Pavir.J550300, Pavir.3KG445000, Pavir.9KG215000, Pavir.9KG431900, Pavir.1KG513200,
Pavir.2KG263200, Pavir.3KG362000, Pavir.9KG299900, Pavir.3NG142700, Pavir.1NG448400, Pavir.1KG355200, Pavir.2NG046100, Pavir.2NG490200, Pavir.5KG041900, Pavir.4KG158900, Pavir.9KG499800, Pavir.3KG544100, Pavir.9NG209700, Pavir.8KG188700, Pavir.J583600, Pavir.8NG093200, Pavir.4NG297900, Pavir.6NG352900, Pavir.9KG434600, Pavir.6NG280100, Pavir.1NG523400, Pavir.5NG506000, Pavir.6NG042900, Pavir.6NG140700, Pavir.7NG360400,
Pavir.1NG043400, Pavir.1KG040000, Pavir.7NG144200, Pavir.6KG034700, Pavir.9NG680500, Pavir.9NG613300, Pavir.7KG103000, Pavir.4KG050400, Pavir.J140700, Pavir.3KG148200, Pavir.3KG159900, Pavir.9KG601600, Pavir.2KG405300, Pavir.1NG321100, Pavir.9KG582200, Pavir.5NG618800, Pavir.9NG833900, Pavir.4KG396600, Pavir.5KG451100, Pavir.2KG535700, Pavir.1NG559500, Pavir.5KG460000, Pavir.7KG299000, Pavir.1KG265700, Pavir.9KG320700,
Pavir.4NG041600, Pavir.6KG112700, Pavir.1NG556700, Pavir.3KG307900, Pavir.7KG317100, Pavir.7KG275400, Pavir.9NG828600, Pavir.3KG051800, Pavir.3KG543400, Pavir.4NG184000, Pavir.1KG314600, Pavir.9KG635800, Pavir.5KG721700, Pavir.6KG281000, Pavir.J335900, Pavir.2NG392100, Pavir.1NG211500, Pavir.6KG312400, Pavir.J597000, Pavir.J503500, Pavir.5KG244600, Pavir.5KG706900, Pavir.5KG600500, Pavir.J690000, Pavir.5NG117100,
Pavir.4KG001100, Pavir.1NG319700, Pavir.5NG293600, Pavir.2KG460600, Pavir.1KG050400, Pavir.4KG379200, Pavir.6NG105900, Pavir.5KG313500, Pavir.7KG284400, Pavir.6NG213600, Pavir.8NG202800, Pavir.J256000, Pavir.1NG558200, Pavir.5NG640200, Pavir.5NG384100, Pavir.3NG138800, Pavir.3KG256500, Pavir.9NG639500, Pavir.7KG249700, Pavir.7KG367700, Pavir.4NG314100, Pavir.5NG039100, Pavir.9KG369100, Pavir.9KG086600, Pavir.6NG003400,
Pavir.2NG573900, Pavir.4KG344900, Pavir.9KG359600, Pavir.3KG294700, Pavir.9NG717500, Pavir.9KG535000, Pavir.5KG600400, Pavir.5NG074000, Pavir.3KG175800, Pavir.3KG471100, Pavir.2NG512000, Pavir.4KG306000, Pavir.7KG383800, Pavir.8NG228300, Pavir.9KG197200, Pavir.3KG468900, Pavir.7NG441000, Pavir.9KG064400, Pavir.1KG450300, Pavir.5NG007800, Pavir.1KG136400, Pavir.7NG217800, Pavir.2KG544000, Pavir.8NG279100, Pavir.2NG493100,
Pavir.5NG297700, Pavir.6NG360300, Pavir.9KG484000, Pavir.5NG071700, Pavir.3NG030000, Pavir.4KG030200, Pavir.6NG056200, Pavir.1KG343500, Pavir.4NG212900, Pavir.9NG564700, Pavir.7KG412600, Pavir.3KG172200, Pavir.1NG559900, Pavir.7NG134900, Pavir.5KG280300, Pavir.9KG066400, Pavir.5NG300500, Pavir.9KG337300, Pavir.J269400, Pavir.1KG237100, Pavir.5NG464500, Pavir.9NG107400, Pavir.3NG286700, Pavir.J266400, Pavir.3KG142800,
Pavir.1KG292000, Pavir.5NG559300, Pavir.7KG259900, Pavir.1KG497400, Pavir.2NG142600, Pavir.9KG345000, Pavir.2NG262900, Pavir.9NG382300, Pavir.5KG155700, Pavir.9KG440400, Pavir.8NG011300, Pavir.1NG440800, Pavir.5NG503200, Pavir.4NG339500, Pavir.J546300, Pavir.9KG109200, Pavir.J206600, Pavir.5KG754700, Pavir.5KG422900, Pavir.1KG522400, Pavir.5KG596600, Pavir.8NG093100, Pavir.J597600, Pavir.3NG283100, Pavir.5KG710700,
Pavir.4NG058800, Pavir.2KG085000, Pavir.9KG592800, Pavir.J267900, Pavir.J131100, Pavir.6NG274700, Pavir.6KG379000, Pavir.1NG241500, Pavir.1NG003800, Pavir.5KG403900, Pavir.4NG271900, Pavir.3KG307800, Pavir.3KG355500, Pavir.5KG680100, Pavir.5KG603100, Pavir.J305100, Pavir.1NG027200, Pavir.J344600, Pavir.5KG356800, Pavir.8KG396700, Pavir.4KG174100, Pavir.9NG652400, Pavir.5NG159400, Pavir.5KG709700, Pavir.1KG540600,
Pavir.5KG484100, Pavir.3KG253700, Pavir.3KG371500, Pavir.6NG226100, Pavir.2KG530600, Pavir.6KG175200, Pavir.4KG002900, Pavir.5NG519000, Pavir.1NG130300, Pavir.J540700, Pavir.2NG493200, Pavir.5NG155700, Pavir.5KG537300, Pavir.2NG484900, Pavir.7NG163100, Pavir.2KG066400, Pavir.5NG151500, Pavir.9NG225200, Pavir.1NG047600, Pavir.J622800, Pavir.7KG416900, Pavir.2KG365300, Pavir.7KG264900, Pavir.9KG337000, Pavir.7KG181400,
Pavir.4NG184200, Pavir.2NG523300, Pavir.9NG170900, Pavir.8NG003000, Pavir.2KG431700, Pavir.2KG399700, Pavir.9KG568700, Pavir.2NG552800, Pavir.9NG834300, Pavir.J567300, Pavir.9NG656600, Pavir.2NG504600, Pavir.5KG702800, Pavir.9NG792700, Pavir.5NG626200, Pavir.1KG035300, Pavir.5NG546300, Pavir.4KG404600, Pavir.3KG282200, Pavir.1KG548200, Pavir.3NG185500, Pavir.2NG161300, Pavir.J095300, Pavir.9KG583800, Pavir.9NG487600,
Pavir.J491100, Pavir.9NG500000, Pavir.8KG146400, Pavir.7NG373700, Pavir.7KG360600, Pavir.2NG360900, Pavir.J280400, Pavir.1NG426400, Pavir.6KG070200, Pavir.3KG427600, Pavir.4KG387700, Pavir.9NG370500, Pavir.2NG601800, Pavir.1KG515500, Pavir.5NG003600, Pavir.9KG405700, Pavir.2KG517000, Pavir.3KG048600, Pavir.4NG094000, Pavir.1KG220400, Pavir.2KG111900, Pavir.2NG489600, Pavir.5NG582700, Pavir.9NG168700, Pavir.9NG035000,
Pavir.J460800, Pavir.9NG205900, Pavir.J425000, Pavir.4KG309700, Pavir.3NG306000, Pavir.J470800, Pavir.7KG274900, Pavir.3KG520900, Pavir.2NG321800, Pavir.9NG074700, Pavir.5KG011500, Pavir.9NG185500, Pavir.6KG121000, Pavir.2KG555200, Pavir.7KG277600, Pavir.2KG101200, Pavir.2KG277200, Pavir.9KG448600, Pavir.2KG139200, Pavir.2KG011800, Pavir.4KG253300, Pavir.8KG336000, Pavir.5KG012900, Pavir.5KG702200, Pavir.4NG249500,
Pavir.7KG353200, Pavir.3NG138900, Pavir.6NG061800, Pavir.9NG844500, Pavir.2KG543400, Pavir.2KG526100, Pavir.2NG076300, Pavir.1NG205000, Pavir.3NG054400, Pavir.1NG025600, Pavir.5NG311400, Pavir.4KG159100, Pavir.5KG096400, Pavir.5NG551300, Pavir.2KG576700, Pavir.5KG768100, Pavir.J304300, Pavir.4KG390900, Pavir.5NG326000, Pavir.9KG192300, Pavir.8NG209900, Pavir.3NG146100, Pavir.7NG088000, Pavir.8NG265500, Pavir.2NG085500,
Pavir.2KG386600, Pavir.3NG074300, Pavir.9NG513100, Pavir.9NG639600, Pavir.9NG743700, Pavir.J616600, Pavir.5KG152500, Pavir.9NG034400, Pavir.1KG527100, Pavir.9KG121400, Pavir.5NG051600, Pavir.3KG096200, Pavir.9NG534800, Pavir.9KG151700, Pavir.9NG235500, Pavir.4NG332900, Pavir.5NG584400, Pavir.3KG559600, Pavir.1KG467200, Pavir.4KG195900, Pavir.5NG465200, Pavir.5NG444300, Pavir.7KG045900, Pavir.2NG113600, Pavir.5NG149900,
Pavir.4KG113600, Pavir.7KG347700, Pavir.5NG500200, Pavir.5KG600900, Pavir.8NG116900, Pavir.1NG535300, Pavir.4KG254000, Pavir.2NG033400, Pavir.9KG314800, Pavir.5KG581600, Pavir.1NG516800, Pavir.7KG295900, Pavir.3KG324100, Pavir.4NG243000, Pavir.2NG295100, Pavir.2NG090600, Pavir.2NG576000, Pavir.9NG181200, Pavir.9NG277200, Pavir.5KG056100, Pavir.J353500, Pavir.9KG363500, Pavir.4NG327600, Pavir.3NG276400, Pavir.3NG020500,
Pavir.1KG159800, Pavir.3KG182700, Pavir.2NG595200, Pavir.7NG227000, Pavir.5NG035200, Pavir.1KG078700, Pavir.2KG379500, Pavir.6KG374000, Pavir.9NG641500, Pavir.7KG265100, Pavir.3KG053200, Pavir.1KG333700, Pavir.5KG202000, Pavir.5NG528400, Pavir.8KG311500, Pavir.6KG304100, Pavir.2NG026900, Pavir.6NG136400, Pavir.J467800, Pavir.5NG061500, Pavir.8NG009600, Pavir.8NG272500, Pavir.1KG292200, Pavir.2NG099000, Pavir.6KG075000,
Pavir.7NG102800, Pavir.3KG171500, Pavir.3KG111100, Pavir.5KG447700, Pavir.9KG359200, Pavir.6NG180600, Pavir.J503700, Pavir.2KG456300, Pavir.3KG289300, Pavir.1KG538800, Pavir.4NG288600, Pavir.6KG250900, Pavir.1NG300600, Pavir.5NG024700, Pavir.7KG274200, Pavir.7NG113500, Pavir.5KG361700, Pavir.7NG143500, Pavir.9KG462400, Pavir.5NG552600, Pavir.7NG054500, Pavir.9KG068900, Pavir.7NG259600, Pavir.9KG233600, Pavir.1KG329300,
Pavir.9NG075800, Pavir.9NG367600, Pavir.3KG442900, Pavir.9NG756600, Pavir.9KG565800, Pavir.1NG137100, Pavir.6KG170000, Pavir.6KG090000, Pavir.9KG540500, Pavir.1NG000600, Pavir.3KG375600, Pavir.9KG053400, Pavir.9NG540700, Pavir.1KG541300, Pavir.8NG129500, Pavir.J187500, Pavir.6NG353400, Pavir.2KG574900, Pavir.8KG063100, Pavir.6KG269100, Pavir.5NG124200, Pavir.2NG189100, Pavir.7KG392900, Pavir.5NG587500, Pavir.J553300,
Pavir.2NG391300, Pavir.5NG295000, Pavir.J075700, Pavir.8KG182600, Pavir.5KG690300, Pavir.7NG113400, Pavir.5KG620900, Pavir.9KG456200, Pavir.3KG285900, Pavir.6KG183000, Pavir.2NG509800, Pavir.9NG664600, Pavir.9KG205700, Pavir.9NG718700, Pavir.8NG136400, Pavir.2KG257200, Pavir.3KG430900, Pavir.4NG337400, Pavir.2NG636800, Pavir.2NG447600, Pavir.2NG124100, Pavir.1NG446600, Pavir.5KG467900, Pavir.6KG099900, Pavir.2KG434100,
Pavir.2NG482100, Pavir.7KG422600, Pavir.1KG039100, Pavir.9KG474300, Pavir.5KG732500, Pavir.7KG371600, Pavir.7NG367400, Pavir.3KG005000, Pavir.1NG565400, Pavir.3KG141700, Pavir.8NG160500, Pavir.1KG490100, Pavir.1NG115600, Pavir.2KG450300, Pavir.J379200, Pavir.8KG091200, Pavir.6NG055800, Pavir.J365100, Pavir.3KG430800, Pavir.9KG181100, Pavir.1NG262700, Pavir.8KG255000, Pavir.4KG013600, Pavir.1KG145600, Pavir.2NG387400,
Pavir.2KG441800, Pavir.5NG154100, Pavir.9KG399400, Pavir.J599200, Pavir.5KG232500, Pavir.5NG075600, Pavir.9KG196600, Pavir.1KG445800, Pavir.1NG379200, Pavir.2KG381800, Pavir.3KG282300, Pavir.3KG448300, Pavir.J430900, Pavir.5KG494400, Pavir.3NG234700, Pavir.4NG297700, Pavir.6KG132300, Pavir.5NG597900, Pavir.4NG196600, Pavir.2NG391700, Pavir.3KG244100, Pavir.4KG385400, Pavir.2KG278900, Pavir.2NG421300, Pavir.4NG319900,
Pavir.6NG316300, Pavir.2KG549400, Pavir.1KG032200, Pavir.9KG195000, Pavir.8NG034100, Pavir.9KG506600, Pavir.J204700, Pavir.3NG304100, Pavir.4KG192600, Pavir.4KG374700, Pavir.3NG299500, Pavir.9NG268200, Pavir.9KG380000, Pavir.5NG154500, Pavir.9KG036000, Pavir.2KG168600, Pavir.3KG181000, Pavir.9NG011100, Pavir.4NG327400, Pavir.7NG387600, Pavir.9KG094500, Pavir.8NG342400, Pavir.1NG322800, Pavir.3NG150600, Pavir.5KG598400,
Pavir.5NG349100, Pavir.1NG047500, Pavir.J425900, Pavir.1NG004000, Pavir.9NG220400, Pavir.5NG484000, Pavir.5NG379000, Pavir.3NG255100, Pavir.4KG003000, Pavir.9KG562500, Pavir.1NG096600, Pavir.4NG020300, Pavir.6NG119800, Pavir.3KG253500, Pavir.3KG425000, Pavir.9NG626700, Pavir.4KG107600, Pavir.1NG063100, Pavir.9KG519300, Pavir.9KG360400, Pavir.3NG176100, Pavir.5KG545900, Pavir.2NG590900, Pavir.6NG066100, Pavir.5KG514700,
Pavir.7NG053600, Pavir.2NG488100, Pavir.2NG551600, Pavir.3NG067200, Pavir.7KG431800, Pavir.9KG176200, Pavir.9NG028800, Pavir.2KG230000, Pavir.1NG046300, Pavir.6KG119000, Pavir.J260900, Pavir.J185600, Pavir.3KG194900, Pavir.J008900, Pavir.4NG242800, Pavir.J231100, Pavir.1KG309200, Pavir.J739100, Pavir.3KG383700, Pavir.3KG301700, Pavir.2NG511400, Pavir.5KG585800, Pavir.4KG373600, Pavir.2NG520500, Pavir.3KG490200,
Pavir.5NG205500, Pavir.5KG323100, Pavir.2KG139900, Pavir.4NG184700, Pavir.5NG128200, Pavir.8KG289800, Pavir.1NG439700, Pavir.2KG192300, Pavir.2NG400100, Pavir.7KG279200, Pavir.4KG366900, Pavir.1NG457500, Pavir.2NG389000, Pavir.9KG273700, Pavir.8NG091600, Pavir.3NG190500, Pavir.6NG250200, Pavir.1NG382400, Pavir.5KG670500, Pavir.9KG312900, Pavir.5KG097300, Pavir.5NG409000, Pavir.5KG744600, Pavir.9NG296300, Pavir.7NG109800,
Pavir.9KG375900, Pavir.5KG011400, Pavir.9NG708100, Pavir.J267800, Pavir.9KG527600, Pavir.2NG111700, Pavir.1NG289900, Pavir.9KG057400, Pavir.J024200, Pavir.J582800, Pavir.1KG175300, Pavir.1KG001700, Pavir.5KG407900, Pavir.2NG075000, Pavir.7NG251500, Pavir.6KG331500, Pavir.1NG118800, Pavir.4NG331900, Pavir.1NG425300, Pavir.5KG696200, Pavir.6NG016400, Pavir.9KG246800, Pavir.8NG016600, Pavir.7NG276900, Pavir.5NG612700

Regulon: Pavir.5KG581700 targets
